glycolysis > cytosolic branch > phosphoenolpyruvate carboxykinase (PEPCK);cell > motility > eukaryotes > central pair > C1;signalling > calcium;signalling
Chlamydomonas reinhardtii, MapMan bin assignment (MapMan 3, JGI v5.5)

Parent bin: glycolysis > cytosolic branch > phosphoenolpyruvate carboxykinase (PEPCK);cell > motility > eukaryotes > central pair > C1;signalling
Child terms with annotated genes: glycolysis > cytosolic branch > phosphoenolpyruvate carboxykinase (PEPCK);cell > motility > eukaryotes > central pair > C1;signalling > calcium;signalling > in sugar and nutrient physiology;protein (1)

glycolysis > cytosolic branch > phosphoenolpyruvate carboxykinase (PEPCK);cell > motility > eukaryotes > central pair > C1;signalling > calcium;signalling > in sugar and nutrient physiology;protein (1):
CHLRE_10g457700v5
